# Steroid degradation - Brevundimonas albigilva
KEGG pathway balb00984
Organism: Brevundimonas albigilva (Prokaryotes > Bacteria > Alphaproteobacteria > Brevundimonas)
The steps and any description are KEGG's general ones. This genome's genes are matched to them by orthology.
Class: Metabolism > Xenobiotics biodegradation and metabolism

[Reactions]
3-[(3aS,4S,5R,7aS)-5-Hydroxy-7a-methyl-1-oxooctahydro-1H-inden-4-yl]-3-oxopropanoyl-CoA => Acetyl-CoA + (3aS,4S,5R,7aS)-5-Hydroxy-7a-methyl-1-oxooctahydro-1H-indene-4-carboxyl-CoA. 3-[(3aS,4S,5R,7aS)-5-Hydroxy-7a-methyl-1-oxooctahydro-1H-inden-4-yl]-3-oxopropanoyl-CoA + CoA <=> (3aS,4S,5R,7aS)-5-Hydroxy-7a-methyl-1-oxooctahydro-1H-indene-4-carboxyl-CoA + Acetyl-CoA (R13479, EC 2.3.1.16). Catalysed by acetyl-CoA acyltransferase: M8231_00315, M8231_13015.
9-Carboxy-6-methyl-3,7-dioxononanoyl-CoA => Acetyl-CoA + 7-Carboxy-4-methyl-5-oxoheptanoyl-CoA. 9-Carboxy-6-methyl-3,7-dioxononanoyl-CoA + CoA <=> 7-Carboxy-4-methyl-5-oxoheptanoyl-CoA + Acetyl-CoA (R13483, EC 2.3.1.16). Catalysed by acetyl-CoA acyltransferase: M8231_00315, M8231_13015.
(25R)-3-Oxocholest-4-en-26-oyl-CoA <=> (25S)-3-Oxocholest-4-en-26-oyl-CoA (R13462, EC 5.1.99.4). Catalysed by alpha-methylacyl-CoA racemase: M8231_02655.
3,24-Dioxocholest-4-en-26-oyl-CoA => Propanoyl-CoA + 3-Oxochol-4-en-24-oyl-CoA. 3,24-Dioxocholest-4-en-26-oyl-CoA + CoA <=> 3-Oxochol-4-en-24-oyl-CoA + Propanoyl-CoA (R13467, EC 2.3.1.16). Catalysed by acetyl-CoA acyltransferase: M8231_00315, M8231_13015.
3,22-Dioxochol-4-en-24-oyl-CoA => Acetyl-CoA + 3-Oxopregnene-20-carboxyl-CoA. 3,22-Dioxochol-4-en-24-oyl-CoA + CoA <=> 3-Oxopregnene-20-carboxyl-CoA + Acetyl-CoA (R13471, EC 2.3.1.16). Catalysed by acetyl-CoA acyltransferase: M8231_00315, M8231_13015.
